Organism: Meloidogyne hapla. Proteins placed by automatic annotation (unreviewed entries).

Member: tRNA (guanine(46)-N(7))-methyltransferase (EC 2.1.1.33). Genes: A0A1I8B8T3
  guanosine(46) in tRNA + S-adenosyl-L-methionine = N(7)-methylguanosine(46) in tRNA + S-adenosyl-L-homocysteine [RHEA:42708]

Pathway: N(7)-methylguanine-tRNA biosynthesis (trna modification) in Meloidogyne hapla.
